Organism: Quercus lobata
Source: MapMan bin assignment (PLAZA 5.0)

SulP family (21):
QL11p019719, LOC115950860, QL11p019722, LOC115970704, QL12p035929, QL01p001390, LOC115969065, QL03p033185, LOC115970823, SULTR3;5, QL06p050279, LOC115968979, QL11p019749, SULTR3;4, QL07p008172, QL08p009622, MOT2, QL12p031162, QL08p057946, LOC115993693, AST56

Metal cation transporter (13):
QL09p033354, QL09p033717, QL09p033246, LOC115973888, QL09p033360, LOC115961622, LOC115961625, LOC115973887, QL05p036397, QL09p033620, LOC115958942, LOC115961624, QL06p036345

Potassium cation transporter (27):
- KT1 (potassium transporter 1)
- KT2 (potassium transporter 2)
- KUP3 (K+ uptake transporter 3)
- KUP6 (K+ uptake permease 6)
- LOC115953039 (putative potassium transporter 12)
- LOC115962631 (potassium transporter 25-like)
- LOC115967775 (potassium transporter 11-like)
- LOC115967808 (potassium transporter 11-like)
- LOC115968268 (potassium transporter 10-like)
- LOC115969943 (potassium transporter 5-like)
- LOC115970530 (potassium transporter 5-like)
- LOC115970822 (potassium transporter 5-like)
- LOC115972499 (potassium transporter 5-like)
- LOC115976691 (potassium transporter 8-like)
- LOC115982156 (probable potassium transporter 17)
- LOC115982673 (putative potassium transporter 12)
- LOC115982858 (probable potassium transporter 17)
- LOC115983413 (potassium transporter 5-like)
- QL03p040233
- QL03p048461
- QL05p032787
- QL08p020426
- QL11p020834
- QL12p030024
- QL12p030340
- QL12p030493
- TRH1 (Potassium transporter family protein)

NCS-1 family (1):
NCS1

NCS-2 family (14):
- LOC115950566 (Xanthine/uracil permease family protein)
- QL08p011866
- LOC115952423 (adenine/guanine permease AZG1-like)
- QL02p006239
- LOC115967332 (Xanthine/uracil permease family protein)
- LOC115956393 (putative nucleobase-ascorbate transporter 10)
- LOC115982709 (nucleobase-ascorbate transporter 6-like)
- LOC115989589 (Xanthine/uracil permease family protein)
- QL12p038245
- AZG2 (Xanthine/uracil permease family protein)
- AZG1 (AZA-guanine resistant1)
- NAT12 (nucleobase-ascorbate transporter 12)
- LOC115957350 (Xanthine/uracil permease family protein)
- LOC115963260 (nucleobase-ascorbate transporter 6)

AAAP family (65):
QL09p033015, LOC115994020, LOC115968494, QL12p042835, LOC115955552, LOC115975325, LOC115967260, QL10p017543, QL07p010372, LOC115965294, QL08p054920, LOC115974245, LOC115967142, LOC115992752, LOC115975174, LOC115967384, LOC115957367, LOC115960917, LOC115975176, LOC115980023, QL06p028477, QL08p000831, LOC115982028, ANT1, LOC115958830,
QL11p053879, LOC115957496, LOC115952922, LOC115978360, QL03p063472, QL10p006095, LOC115988514, QL11p053522, LOC115975979, LOC115952189, LOC115976179, LOC115960955, QL12p040992, LOC115964049, LOC115987921, QL12p007380, LOC115995184, QL04p081454, QL02p072700, QL11p029211, LOC115969059, LOC115967969, QL11p053507, LOC115981762, QL08p001202,
LOC115976873, LOC115979028, QL03p063968, QL08p001219, QL03p054881, LOC115954775, LOC115976502, LOC115990843, LOC115965421, LOC115983811, LOC115982059, LOC115950672, LOC115957568, LOC115957631, LOC115964050

Family (29):
- LOC115952698 (cationic amino acid transporter 2, vacuolar-like)
- LOC115977193 (probable polyamine transporter At3g13620)
- CAT9 (cationic amino acid transporter 9)
- CAT8 (cationic amino acid transporter 8)
- QL05p053508
- LOC115992486 (cationic amino acid transporter 1-like)
- LOC115992163 (cationic amino acid transporter 1-like)
- QL11p032767
- LOC115972182 (cationic amino acid transporter 6, chloroplastic-like)
- LOC115960773 (amino-acid permease BAT1 homolog)
- QL05p053431
- CAT5 (cationic amino acid transporter 5)
- LOC115977185 (probable polyamine transporter At3g13620)
- QL05p053377
- CAT6 (cationic amino acid transporter 6)
- LOC115960950 (amino-acid permease BAT1-like)
- LOC115967611 (probable polyamine transporter At1g31830)
- LOC115984245 (probable polyamine transporter At1g31830)
- LOC115965374 (amino-acid permease BAT1 homolog)
- QL01p003414
- QL05p053387
- QL03p029066
- QL04p054428
- LOC115986231 (probable polyamine transporter At1g31830)
- QL09p032686
- PUT5 (Amino acid permease family protein)
- QL05p053575
- QL01p003390
- LOC115975056 (probable polyamine transporter At1g31830)

Borate transporter (11):
LOC115977022, LOC115963639, QL05p027312, LOC115963730, LOC115993094, LOC115994888, LOC115989618, QL05p027257, LOC115972237, QL05p027365, QL02p023191

Proton:urea symporter (2):
QL12p001913, QL12p001923

Aromatic amino acid transporter (4):
- QL07p020642
- QL01p020717
- LOC115955671 (tyrosine-specific transport protein-like)
- QL01p000796

Cation:chloride co-transporter (1):
- CCC1 (cation-chloride co-transporter 1)

MapMan bin: Solute transport > carrier-mediated transport > APC superfamily
Identifier: 24.2.3
Parent bin: Solute transport > carrier-mediated transport
Child terms with annotated genes: Solute transport > carrier-mediated transport > APC superfamily > SulP family (21); Solute transport > carrier-mediated transport > APC superfamily > metal cation transporter (NRAMP) (13); Solute transport > carrier-mediated transport > APC superfamily > potassium cation transporter (HAK/KUP/KT) (27); Solute transport > carrier-mediated transport > APC superfamily > NCS-1 family (1); Solute transport > carrier-mediated transport > APC superfamily > NCS-2 family (14); Solute transport > carrier-mediated transport > APC superfamily > AAAP family (65); Solute transport > carrier-mediated transport > APC superfamily > APC family (29); Solute transport > carrier-mediated transport > APC superfamily > borate transporter (BOR) (11); Solute transport > carrier-mediated transport > APC superfamily > proton:urea symporter (DUR) (2); Solute transport > carrier-mediated transport > APC superfamily > aromatic amino acid transporter (HAAAP) (4); Solute transport > carrier-mediated transport > APC superfamily > cation:chloride co-transporter (CCC) (1)
